UDP-alpha-D-xylose biosynthesis in Mucilaginibacter gotjawali

Class: Nucleotide-sugar biosynthesis. Proteins placed by automatic annotation (unreviewed entries).

Other members. Genes: MgSA37_00527 (A0A120MY14), FHS11_004300 (A0A839SN85)
